Organism: Marchantia polymorpha
Source: MapMan bin assignment (PLAZA 5.0)

Feruroyl-coenzyme A transferase (1):
Mapoly0157s0023

MapMan bin: Cell wall organisation > cutin and suberin > alkyl-hydrocinnamate biosynthesis
Identifier: 21.9.2
Parent bin: Cell wall organisation > cutin and suberin
Child terms with annotated genes: Cell wall organisation > cutin and suberin > alkyl-hydrocinnamate biosynthesis > feruroyl-coenzyme A transferase (1)
